A KEGG organism pathway
Organism: Bradyrhizobium roseum (Prokaryotes > Bacteria > Alphaproteobacteria > Bradyrhizobium)
Genes are placed on KEGG's reference pathway by orthology. The organism may not use every step.
Only part of this genome's gene assignments is listed here.

Reactions
Glycerol => sn-Glycerol 3-phosphate. ATP + Glycerol <=> ADP + sn-Glycerol 3-phosphate (R00847, EC 2.7.1.30). Catalysed by glycerol kinase: glpK (QUH67_04345).
Acyl phosphate + sn-Glycerol 3-phosphate => 1-Acyl-sn-glycerol 3-phosphate. Acyl phosphate + sn-Glycerol 3-phosphate <=> 1-Acyl-sn-glycerol 3-phosphate + Orthophosphate (R12241, EC 2.3.1.275). Catalysed by acyl phosphate:glycerol-3-phosphate acyltransferase: plsY (QUH67_15160).
D-Glyceraldehyde <=> D-Glycerate. D-Glyceraldehyde + NAD+ + H2O <=> D-Glycerate + NADH + H+ (R01752, EC 1.2.1.3). Catalysed by aldehyde dehydrogenase (NAD+): QUH67_06705, QUH67_26565.
D-Glycerate => 2-Phospho-D-glycerate. D-Glycerate + ATP <=> 2-Phospho-D-glycerate + ADP (R08572, EC 2.7.1.165). Catalysed by glycerate 2-kinase: QUH67_04275.
Acyl-[acyl-carrier protein] => Acyl phosphate. Acyl-[acyl-carrier protein] + Orthophosphate <=> Acyl phosphate + Acyl-carrier protein (R12240, EC 2.3.1.274). Catalysed by phosphate acyltransferase: plsX (QUH67_15690).

The pathway described above: Glycerolipid metabolism - Bradyrhizobium roseum
KEGG pathway bros00561
Class: Metabolism > Lipid metabolism
